Organism: Musa acuminata
Source: MapMan bin assignment (PLAZA 5.0)

Component TAC5 (1):
Ma11_g00740

FSD2-interacting component PRDA1 (1):
Ma08_g28950

Component TAC7 (1):
Ma02_g08200

Component TAC9 (1):
Ma05_g19180

Component TAC13 (1):
Ma00_g01170

Component TAC15 (1):
Ma05_g21140

Component TAC16 (1):
Ma10_g02300

Component TAC17 (2):
Ma07_g22390, Ma06_g03060

Component TAC18 (1):
Ma05_g03500

Component PRIN2 (2):
Ma03_g10080 Ma08_g26620

MapMan bin: RNA biosynthesis > organelle machinery > RNA polymerase activities > plastid-encoded RNA polymerase (PEP) complex > regulatory co-factor components
Identifier: 15.6.1.2.3
Parent bin: RNA biosynthesis > organelle machinery > RNA polymerase activities > plastid-encoded RNA polymerase (PEP) complex
Child terms with annotated genes: RNA biosynthesis > organelle machinery > RNA polymerase activities > plastid-encoded RNA polymerase (PEP) complex > regulatory co-factor components > component TAC5 (1); RNA biosynthesis > organelle machinery > RNA polymerase activities > plastid-encoded RNA polymerase (PEP) complex > regulatory co-factor components > FSD2-interacting component PRDA1 (1); RNA biosynthesis > organelle machinery > RNA polymerase activities > plastid-encoded RNA polymerase (PEP) complex > regulatory co-factor components > component TAC7 (1); RNA biosynthesis > organelle machinery > RNA polymerase activities > plastid-encoded RNA polymerase (PEP) complex > regulatory co-factor components > component TAC9 (1); RNA biosynthesis > organelle machinery > RNA polymerase activities > plastid-encoded RNA polymerase (PEP) complex > regulatory co-factor components > component TAC13 (1); RNA biosynthesis > organelle machinery > RNA polymerase activities > plastid-encoded RNA polymerase (PEP) complex > regulatory co-factor components > component TAC15 (1); RNA biosynthesis > organelle machinery > RNA polymerase activities > plastid-encoded RNA polymerase (PEP) complex > regulatory co-factor components > component TAC16 (1); RNA biosynthesis > organelle machinery > RNA polymerase activities > plastid-encoded RNA polymerase (PEP) complex > regulatory co-factor components > component TAC17 (2); RNA biosynthesis > organelle machinery > RNA polymerase activities > plastid-encoded RNA polymerase (PEP) complex > regulatory co-factor components > component TAC18 (1); RNA biosynthesis > organelle machinery > RNA polymerase activities > plastid-encoded RNA polymerase (PEP) complex > regulatory co-factor components > component PRIN2 (2)
